EMBL GEMs Deinococcus murrayi DSM 11303, a genome-scale metabolic model of Deinococcus murrayi DSM 11303: subsystems with one or two reactions
The model file names no subsystems; reactions are grouped by the subsystem or pathway that their identifiers have in BiGG, VMH, KEGG or MetaCyc, so a group may be only a fragment of its pathway.

PHAs Metabolism
- (R)-3-Hydroxyhexanoyl-[acyl-carrier protein] + CoA ⇌ Acyl carrier protein + (R)-Hydroxyhexanoyl-CoA in the cytosol. 3 Hydroxyacyl ACPCoA Transacylase, no gene assigned.
- 3-Oxohexanoyl-CoA + H+ + NADPH ⇌ NADP+ + (R)-Hydroxyhexanoyl-CoA in the cytosol. 3R  3 Hydroxyacyl CoANADP oxidoreductase (EC 1.1.1.36), encoded by WP_027461188.1.

Benzoate degradation
- CoA + 3-Oxoadipyl-CoA → Acetyl-CoA + Succinyl-CoA in the cytosol. 3-oxoadipyl-CoA thiolase (EC 2.3.1.174), encoded by WP_027460393.1 or WP_051363571.1.

Aminosugars metabolism
- N-Acetyl-D-glucosamine 6-phosphate ⇌ N-Acetyl-D-glucosamine 1-phosphate in the cytosol. Phosphoacetylglucosamine mutase (EC 5.4.2.3), encoded by WP_027459562.1.

Carbohydrate Metabolism
- (S)-2-Acetolactate + H+ → CO2 + R Acetoin in the cytosol. Acetolactate decarboxylase (EC 4.1.1.5), no gene assigned.

Propanoate metabolism
- ATP + CoA + Propionate (n-C3:0) → AMP + Propanoyl-CoA + Diphosphate in the cytosol. Acetyl-CoA synthase (propionate) (EC 6.2.1.17), encoded by WP_027459496.1.
- ATP + Bicarbonate + Propanoyl-CoA → ADP + H+ + (S)-Methylmalonyl-CoA + Phosphate in the cytosol. Propionyl-CoA carboxylase (EC 6.4.1.3), encoded by WP_027459351.1.

Pyruvate Met
- Acetyl phosphate + H2O → Acetate + H+ + Phosphate in the cytosol. Acylphosphatase (2) (EC 3.6.1.7), encoded by WP_027459333.1.

Nucleotides
- DAMP + DATP ⇌ 2 DADP in the cytosol. Adenylate kinase (d form), encoded by WP_027460631.1.
- ATP + H+ + Sulfate → Adenosine 5'-phosphosulfate + Diphosphate in the cytosol. Sulfate adenylyltransferase (EC 2.7.7.4), encoded by WP_027461026.1.

Coenzymes and prosthetic groups
- 5-amino-1-(5-phospho-D-ribosyl)imidazole + H2O → 4-Amino-5-hydroxymethyl-2-methylpyrimidine + Glycolaldehyde + 0.5 O2 + Phosphate in the cytosol. 4 amino 5 hydroxymethyl 2 methylpyrimidine synthetase, encoded by WP_034408535.1.

IMP Biosynthesis
- 5-amino-1-(5-phospho-D-ribosyl)imidazole + CO2 ⇌ 5-amino-1-(5-phospho-D-ribosyl)imidazole-4-carboxylate + H+ in the cytosol. Phosphoribosylaminoimidazole carboxylase (EC 4.1.1.21), encoded by WP_027461478.1 and WP_051363627.1.

TCA cycle
- NAD+ + Dihydrolipoamide → H+ + NADH + Lipoamide in the cytosol. Pyruvate dehydrogenase (dihydrolipoamide dehydrogenase) reversible (EC 1.8.1.4), encoded by WP_027460253.1 or WP_027460360.1.
- 2-Oxoglutarate + H+ + Lipoamide ⇌ CO2 + S Succinyldihydrolipoamide in the cytosol. Oxoglutarate dehydrogenase (lipoamide) (EC 1.2.4.2), encoded by WP_027461514.1.

Redox Metabolism
- Formaldehyde + H2O + NAD+ → Formate + 2 H+ + NADH in the cytosol. Aldehyde dehydrogenase  formaldehyde  NAD (EC 1.2.1.46), encoded by WP_027461524.1.

Tryptophan metabolism
- H2O + NAD+ + Indole 3 acetaldehyde → 2 H+ + NADH + Indole 3 acetate in the cytosol. Aldehyde dehydrogenase (indole-3-acetaldehyde, NAD) (EC 1.2.1.3), encoded by WP_027461524.1.
- 2-Oxoglutarate + L-Tryptophan ⇌ L-Glutamate + Indolepyruvate in the cytosol. Tryptophan transaminase (EC 2.6.1.27), encoded by WP_027459459.1 or WP_027459826.1.

Aromatic Compound degradation
- H2O + NAD+ + Benzaldehyde → 2 H+ + NADH + Benzoate in the cytosol. Benzaldehyde dehydrogenase (EC 1.2.1.29), encoded by WP_027461194.1.
- H2O + NAD+ + 4-Hydroxybenzaldehyde → 4-Hydroxybenzoate + 2 H+ + NADH in the cytosol. VNDH 2 (EC 1.2.1.64), encoded by WP_027461194.1.

Other Amino Acid Metabolism
- Choline + NAD+ → Betaine aldehyde + H+ + NADH in the cytosol. Choline dehydrogenase (EC 1.1.1.1), encoded by WP_027460446.1.

Other function
- Choline + FAD → Betaine aldehyde + FADH2 in the cytosol. Choline dehydrogenase  FAD dependent (EC 1.1.99.1), encoded by WP_027461258.1.

Folate biosynthesis
- Dihydroneopterin → Glycolaldehyde + 2 Amino 4 hydroxy 6 hydroxymethyl 7 8 dihydropteridine in the cytosol. Dihydroneopterin aldolase, encoded by WP_027459868.1.
- 4-Aminobenzoate + 2 Amino 4 hydroxy 6 hydroxymethyl 7 8 dihydropteridine → Dihydropteroate + H2O in the cytosol. Dihydropteroate synthase, no gene assigned.

UTP/CTP de novo Synthesis
- (S)-Dihydroorotate + Menaquinone 6 ⇌ Orotate + Menaquinol 6 in the cytosol. DHORD3 (EC 1.3.3.1), encoded by WP_027459342.1.

Riboflavin metabolism
- GTP + 3 H2O → Formate + 2 H+ + Diphosphate + 2 5 Diamino 6 hydroxy 4 5 phosphoribosylamino pyrimidine in the cytosol. GTP cyclohydrolase II, encoded by WP_027461540.1.
- H+ + H2O + 2 5 Diamino 6 hydroxy 4 5 phosphoribosylamino pyrimidine → 5-Amino-6-(5'-phosphoribosylamino)uracil + Ammonium in the cytosol. Diaminohydroxyphosphoribosylaminopyrimidine deaminase, no gene assigned.

Fructose and mannose metabolism
- D-Fructose 1-phosphate ⇌ Dihydroxyacetone phosphate + D-Glyceraldehyde in the cytosol. D Fructose 1 phosphate D glyceraldehyde 3 phosphate lyase (EC 4.1.2.13), encoded by WP_027459827.1.

Phosphate and sulfur
- O2 + Taurine + Flavin mononucleotide reduced → FMN + H+ + H2O + Sulfite + Aminoacetaldehyde in the cytosol. FMN dependent monooxygenase  taurine, no gene assigned.

Iron uptake and metabolism
- 2 Flavodoxin semi oxidized + NADPH → 2 Flavodoxin reduced + H+ + NADP+ in the cytosol. Flavodoxin reductase (NADPH), no gene assigned.

Putative Transporters
- D-Galactarate [extracellular space] + H+ [extracellular space] ⇌ D-Galactarate [cytosol] + H+ [cytosol]. D-galactarte transport via proton symport, reversible, no gene assigned.
- 3-hydroxycinnamic acid [extracellular space] + H+ [extracellular space] ⇌ 3-hydroxycinnamic acid [cytosol] + H+ [cytosol]. 3-hydroxycinnamic acid transport via proton symport, reversible, no gene assigned.

Galactose metabolism
- Alpha-D-Galactose 1-phosphate + H+ + UTP ⇌ Diphosphate + UDPgalactose in the cytosol. Galactose 1 phosphate uridylyltransferase (EC 2.7.7.64), encoded by WP_027459593.1.
- H2O + Raffinose → D-Galactose + Sucrose in the cytosol. Raffinose galactohydrolase (EC 3.2.1.22), no gene assigned.

One carbon pool by folate
- 5,6,7,8-Tetrahydrofolate + S Aminomethyldihydrolipoylprotein → 5,10-Methylenetetrahydrofolate + Ammonium + Dihydrolipolprotein in the cytosol. Glycine cleavage complex (EC 2.1.2.10), encoded by WP_084542947.1.

Calvin cycle/Pentose phosphate pathway
- (R)-S-Lactoylglutathione ⇌ Reduced glutathione + Methylglyoxal in the cytosol. Glyoxalase I; Ni-dependent (EC 4.4.1.5), encoded by WP_027459532.1.

Tyrosine metabolism
- 2-Hydroxyhepta-2-4-dienedioate ⇌ 2-Oxohept-3-ene-1,7-dioate in the cytosol. 2-hydroxyhepta-2,4-diene-1,7-dioate isomerase, encoded by WP_027461236.1.
- H2O + 2-Oxohept-3-ene-1,7-dioate → 2,4-Dihydroxyhept-2-enedioate in the cytosol. 2-oxo-hept-3-ene-1,7-dioate hydratase (EC 4.2.1.-), encoded by WP_027461229.1.

Citrate cycle (TCA cycle)
- Isocitrate + NAD+ ⇌ 2-Oxoglutarate + CO2 + NADH in the cytosol. Isocitrate dehydrogenase (NAD) (EC 1.1.1.41), encoded by WP_051363471.1.

Channel-type facilitator
- Potassium [cytosol] + H+ [extracellular space] → H+ [cytosol] + Potassium [extracellular space]. Potassium transport out via proton antiport, encoded by WP_027459839.1 or WP_027459840.1 or WP_027459841.1 or WP_027459842.1 or WP_027459843.1 or WP_034408250.1 or WP_034409119.1.

Respiratory chain
- D-Lactate + Menaquinone 6 → Pyruvate + Menaquinol 6 in the cytosol. LDH D1, no gene assigned.

Starch and sucrose metabolism
- H2O + Maltose → 2 D-Glucose in the cytosol. Alpha glucosidase (EC 3.2.1.20), encoded by WP_027460887.1 or WP_027460892.1.

Polyprenyl Metabolism
- 2-C-methyl-D-erythritol 2,4-cyclodiphosphate + H+ → 1-hydroxy-2-methyl-2-(E)-butenyl 4-diphosphate + H2O in the cytosol. 2C-methyl-D-erythritol 2,4 cyclodiphosphate dehydratase, encoded by WP_027460867.1.

Terpenoid backbone biosynthesis
- 2-C-methyl-D-erythritol 2,4-cyclodiphosphate + NADPH → 1-hydroxy-2-methyl-2-(E)-butenyl 4-diphosphate + H2O + NADP+ in the cytosol. 2C-methyl-D-erythritol 2,4 cyclodiphosphate dehydratase, encoded by WP_027460867.1.

1 2 Propanediol Catabolism
- CoA + NAD+ + Propanal ⇌ H+ + NADH + Propanoyl-CoA in the cytosol. Methylmalonate-semialdehyde dehydrogenase (propanol) (EC 1.2.1.87), no gene assigned.

Other
- H+ + Ammonia ⇌ Ammonium in the cytosol. Ammomnium proton dissociation, spontaneous (no gene).

NAD Metabolism
- H2O + NMN → Phosphate + N Ribosylnicotinamide C11H15N2O5 in the cytosol. Nicotinamide ribonucleotide phosphohydrolase (EC 3.1.3.5), encoded by WP_027461196.1.
- Phosphate + N Ribosylnicotinamide C11H15N2O5 ⇌ H+ + Nicotinamide + Alpha-D-Ribose 1-phosphate in the cytosol. Purine nucleoside phosphorylase (EC 2.4.2.1), encoded by WP_027459763.1.

Biomass and maintenance functions
- ATP + H2O → ADP + H+ + Phosphate in the cytosol. Nucleoside-triphosphatase (ATP) (EC 3.6.4.9), encoded by WP_027459833.1 or WP_027459849.1.
- ATP + H2O → ADP + H+ + Phosphate in the cytosol. ATP maintenance requirement (EC 3.6.1.15, 3.6.1.3, 3.6.1.5), spontaneous (no gene).

Photorespiration/Glyoxylate Degredation
- H+ + Oxalate → CO2 + Formate in the cytosol. Oxalate decarboxylase (EC 4.1.1.2), no gene assigned.

Gluconeogenesis
- H+ + Pyruvate + Lipoamide → CO2 + S-Acetyldihydrolipoamide in the cytosol. Pyruvate dehydrogenase (lipoamide) (EC 1.2.4.1), encoded by WP_027459978.1.
- CoA + S-Acetyldihydrolipoamide ⇌ Acetyl-CoA + Dihydrolipoamide in the cytosol. Pyruvate dehydrogenase (dihydrolipoamide) reversible (EC 2.3.1.12), encoded by WP_027459979.1.

Respiration
- ATP + Diphosphate → ADP + Inorganic triphosphate in the cytosol. Polyphosphate kinase, encoded by WP_084542848.1.
- ATP + Phosphate → ADP + Diphosphate in the cytosol. Polyphosphate kinase, encoded by WP_084542848.1.

CoA Biosynthesis
- D-4'-Phosphopantothenate + ATP + L-Cysteine → N-((R)-4-Phosphopantothenoyl)-L-cysteine + AMP + H+ + Diphosphate in the cytosol. 4'-Phosphopantothenate:L-cysteine ligase (EC 6.3.2.5), encoded by WP_051363447.1.

Vitamin B6 metabolism
- O2 + Pyridoxine → Hydrogen peroxide + Pyridoxal in the cytosol. Pyridoxine oxidase (EC 1.4.3.5), encoded by WP_027459435.1.

Pyridoxine Metabolism
- 2 Hydrogen peroxide + Pyridoxamine → 2 H2O + Ammonium + 0.5 O2 + Pyridoxal in the cytosol. Pyridoxal oxidase (EC 1.4.3.5), encoded by WP_027459435.1.

ATP-driven transport
- ATP [cytosol] + H2O [cytosol] + Raffinose [extracellular space] → ADP [cytosol] + H+ [cytosol] + Phosphate [cytosol] + Raffinose [cytosol]. Raffinose transport via ABC system (import), encoded by WP_027459765.1 and WP_027459766.1 and WP_027459767.1.
- ATP [cytosol] + H2O [cytosol] + L-Threonine [extracellular space] → ADP [cytosol] + H+ [cytosol] + Phosphate [cytosol] + L-Threonine [cytosol]. L-threonine transport via ABC system, encoded by WP_027461344.1 and WP_027461345.1 and WP_027461346.1 and WP_051363565.1 and WP_051363620.1.

Alanine, aspartate and glutamate metabolism
- Pyruvate + L-Serine ⇌ L-Alanine + Hydroxypyruvate in the cytosol. Serine-pyruvate aminotransferase (EC 2.6.1.51), encoded by WP_027459725.1.

Lipopolysaccharide biosynthesis
- DTDP-L-rhamnose + NADP+ ⇌ DTDP-4-dehydro-6-deoxy-L-mannose + H+ + NADPH in the cytosol. DTDP-4-dehydrorhamnose reductase (EC 1.1.1.133), encoded by WP_034409451.1.

Cofactor and Prosthetic Group Metabolism
- Hydrogen peroxide + Reduced thioredoxin → 2 H2O + Oxidized thioredoxin in the cytosol. Hydrogen peroxide reductase (thioredoxin) (EC 1.11.1.16), encoded by (WP_027460625.1 and WP_027461381.1) or (WP_027460985.1 and WP_027461381.1).

UREA CYCLE
- 2 H+ + H2O + Urea → CO2 + 2 Ammonium in the cytosol. Urease (EC 3.5.1.5), no gene assigned.